Organism: Nonlabens tegetincola. Proteins placed by automatic annotation (unreviewed entries).

Sub-pathway: L-threonine from L-aspartate
Step 1 of 5: aspartate kinase (EC 2.7.2.4). Genes: JCM19294_2392 (A0A090PXX4)
  L-aspartate + ATP = 4-phospho-L-aspartate + ADP [RHEA:23776]
Step 2 of 5: aspartate-semialdehyde dehydrogenase (EC 1.2.1.11). Genes: asd (JCM19294_2564, A0A090Q0S5)
  L-aspartate 4-semialdehyde + phosphate + NADP(+) = 4-phospho-L-aspartate + NADPH + H(+) [RHEA:24284]
Step 3 of 5: homoserine dehydrogenase (EC 1.1.1.3). Genes: JCM19294_2212 (A0A090PXC6)
  L-homoserine + NADP(+) = L-aspartate 4-semialdehyde + NADPH + H(+) [RHEA:15761]

Pathway: L-threonine biosynthesis (amino-acid biosynthesis) in Nonlabens tegetincola.
